Organism: Arthrobacter ulcerisalmonis. Proteins placed by automatic annotation (unreviewed entries).

Sub-pathway: AMP from IMP
Step 1 of 2: adenylosuccinate synthase (EC 6.3.4.4). Genes: purA (PSET11_00480, A0A3P5WU30)
  IMP + L-aspartate + GTP = N(6)-(1,2-dicarboxyethyl)-AMP + GDP + phosphate + 2 H(+) [RHEA:15753]
Step 2 of 2: adenylosuccinate lyase (EC 4.3.2.2). Genes: purB (PSET11_00758, A0A3P5WRZ6)
  N(6)-(1,2-dicarboxyethyl)-AMP = fumarate + AMP [RHEA:16853]
  (2S)-2-[5-amino-1-(5-phospho-beta-D-ribosyl)imidazole-4-carboxamido]succinate = 5-amino-1-(5-phospho-beta-D-ribosyl)imidazole-4-carboxamide + fumarate [RHEA:23920]

Pathway: AMP biosynthesis via de novo pathway (purine metabolism) in Arthrobacter ulcerisalmonis.
